purine and pyrimidine metabolism

Organism: Listeria monocytogenes 10403S
Source: 10403s_RastCyc 1.0.2.1
This pathway was predicted computationally in this organism.

Steps:
1. uridine + H2O <=> D-ribose + uracil (EC 3.2.2.3; URIDINE-NUCLEOSIDASE-RXN)
   no enzyme is linked to this step in the database
2. 5-phospho-α-D-ribose 1-diphosphate + uracil => diphosphate + uridine-5'-phosphate (EC 2.4.2.9; URACIL-PRIBOSYLTRANS-RXN)
   enzyme: Uracil phosphoribosyltransferase (EC 2.4.2.9) / Pyrimidine operon regulatory protein PyrR, encoded by LMRG_00987
3. H+ + uridine-5'-phosphate + ADP => uridine + ATP (EC 2.7.1.48; URIDINEKIN-RXN)
   enzyme: Uridine kinase (EC 2.7.1.48) [C1], encoded by LMRG_01473
4. uridine + ammonia <=> H2O + cytidine (EC 3.5.4.5; CYTIDEAM2-RXN)
   enzyme: Cytidine deaminase (EC 3.5.4.5), encoded by LMRG_00915
5. cytidine + ATP => H+ + CMP + ADP (EC 2.7.1; CYTIKIN-RXN)
   no enzyme is linked to this step in the database
6. ATP + CMP <=> ADP + CDP (EC 2.7.4.25; RXN-11832)
   no enzyme is linked to this step in the database
7. ATP + uridine-5'-phosphate <=> ADP + UDP (EC 2.7.4.22; 2.7.4.22-RXN)
   enzyme: Uridylate kinase (EC 2.7.4.-), encoded by LMRG_00763
   follows step 2
8. guanosine + phosphate => α-D-ribose-1-phosphate + guanine (EC 2.4.2.1; RXN0-5199)
   enzyme: Purine nucleoside phosphorylase (EC 2.4.2.1), encoded by LMRG_01100, LMRG_01003
9. GMP + diphosphate <=> guanine + 5-phospho-α-D-ribose 1-diphosphate (EC 2.4.2.8; GUANPRIBOSYLTRAN-RXN)
   enzyme: tRNA(Ile)-lysidine synthetase / Hypoxanthine-guanine phosphoribosyltransferase (EC 2.4.2.8), encoded by LMRG_02641
   enzyme: Xanthine phosphoribosyltransferase (EC 2.4.2.-), encoded by LMRG_01032
10. GMP + ATP => GDP + ADP (EC 2.7.4.8; GUANYL-KIN-RXN)
   enzyme: Guanylate kinase (EC 2.7.4.8), encoded by LMRG_00974
11. deoxyribose 1-phosphate + thymine <=> phosphate + thymidine (EC 2.4.2.4; THYM-PHOSPH-RXN)
   enzyme: thymidine phosphorylase, encoded by LMRG_01141; evidence: computational, PMID 15189570
12. thymidine + ATP => H+ + dTMP + ADP (EC 2.7.1.21; THYKI-RXN)
   enzyme: Thymidine kinase (EC 2.7.1.21), encoded by LMRG_01703
13. dTMP + 7,8-dihydrofolate <=> 5,10-methylenetetrahydrofolate + dUMP (EC 2.1.1.45; THYMIDYLATESYN-RXN)
   enzyme: Thymidylate synthase (EC 2.1.1.45), encoded by LMRG_01021
14. ATP + dTMP => ADP + dTDP (EC 2.7.4.9; DTMPKI-RXN)
   enzyme: Thymidylate kinase (EC 2.7.4.9), encoded by LMRG_02240
   follows step 12
15. adenosine + phosphate => α-D-ribose-1-phosphate + adenine (EC 2.4.2.1; ADENPHOSPHOR-RXN)
   no enzyme is linked to this step in the database
16. 5-phospho-α-D-ribose 1-diphosphate + adenine => AMP + diphosphate (EC 2.4.2.7; ADENPRIBOSYLTRAN-RXN)
   enzyme: Adenine phosphoribosyltransferase (EC 2.4.2.7), encoded by LMRG_01446
17. AMP + ATP => 2 ADP (EC 2.7.4.3; ADENYL-KIN-RXN)
   enzyme: FIG000089: Adenylate kinase (EC 2.7.4.3), encoded by LMRG_02155

Genes (15): LMRG_00987, LMRG_01473, LMRG_00915, LMRG_00763, LMRG_01100, LMRG_01003, LMRG_02641, LMRG_01032, LMRG_00974, LMRG_01141, LMRG_01703, LMRG_01021, LMRG_02240, LMRG_01446, LMRG_02155

Identifier: P1-PWY
Pathway class: Pyrimidine Nucleotide Biosynthesis; Metabolic Clusters; Purine Nucleotide Salvage
Evidence: computational
